Caprolactam degradation - Ruegeria conchae
KEGG pathway rcon00930
Organism: Ruegeria conchae (Prokaryotes > Bacteria > Alphaproteobacteria > Ruegeria)
The steps and any description are KEGG's general ones. This genome's genes are matched to them by orthology.
Class: Metabolism > Xenobiotics biodegradation and metabolism

Reactions
- 5-Carboxy-2-pentenoyl-CoA => (3S)-3-Hydroxyadipyl-CoA. 5-Carboxy-2-pentenoyl-CoA + H2O <=> (3S)-3-Hydroxyadipyl-CoA (R06942, EC 4.2.1.17). Catalysed by 3-hydroxyacyl-CoA dehydrogenase / enoyl-CoA hydratase / 3-hydroxybutyryl-CoA epimerase: K3740_05565.
- (3S)-3-Hydroxyadipyl-CoA => 3-Oxoadipyl-CoA. (3S)-3-Hydroxyadipyl-CoA + NAD+ <=> 3-Oxoadipyl-CoA + NADH + H+ (R06941, EC 1.1.1.35). Catalysed by 3-hydroxyacyl-CoA dehydrogenase / enoyl-CoA hydratase / 3-hydroxybutyryl-CoA epimerase: K3740_05565.
- Cyclohexane => Cyclohexanol. Cyclohexane + Oxygen + NADH + H+ <=> Cyclohexanol + NAD+ + H2O (R06945, EC 1.14.15.3). Catalysed by alkane 1-monooxygenase: K3740_15985.
